Organism: Croceivirga radicis. Proteins placed by automatic annotation (unreviewed entries).

Sub-pathway: N-formimidoyl-L-glutamate from L-histidine
Step 2 of 3: urocanate hydratase (EC 4.2.1.49). Genes: BUL40_03295 (A0A1V6LU02)
  4-imidazolone-5-propanoate = trans-urocanate + H2O [RHEA:13101]

Sub-pathway: L-glutamate from N-formimidoyl-L-glutamate (hydrolase route)
Step 1 of 1: formimidoylglutamase (EC 3.5.3.8). Genes: hutG (BUL40_03290, A0A1V6LTZ7)
  N-formimidoyl-L-glutamate + H2O = formamide + L-glutamate [RHEA:22492]

Pathway: L-histidine degradation into L-glutamate (amino-acid degradation) in Croceivirga radicis.
